Organism: Vagococcus coleopterorum. Proteins placed by automatic annotation (unreviewed entries).

Sub-pathway: formate from pyruvate
Step 1 of 1: formate C-acetyltransferase (EC 2.3.1.54). Genes: pflB (G7081_05920, A0A6G8ANI6)
  formate + acetyl-CoA = pyruvate + CoA [RHEA:11844]

Pathway: pyruvate fermentation (fermentation) in Vagococcus coleopterorum.
